Delftia lacustris HQS1
======================

Carbohydrate-active enzymes of this genome, by CAZy family (locus or protein name [GenBank protein]).
Taxonomy ID: 558537
Lineage: cellular organisms; Bacteria; Pseudomonadati; Pseudomonadota; Betaproteobacteria; Burkholderiales; Comamonadaceae; Delftia
Glycoside Hydrolases (GH) in 20 proteins; GlycosylTransferases (GT) in 35 proteins; Carbohydrate Esterases (CE) in 3 proteins; Carbohydrate-Binding Modules (CBM) in 6 proteins

GH3 (1): HQS1_13940 (NagZ) [BDE70270.1]
GH19 (1): HQS1_28160 [BDE71692.1]
GH23 (4): HQS1_55490 [BDE74425.1]; HQS1_15630 [BDE70439.1]; HQS1_11540 [BDE70030.1]; HQS1_16970 [BDE70573.1]
GH23+CBM50 (1): HQS1_17530 [BDE70629.1]
GH24 (2): HQS1_63280 [BDE75204.1]; HQS1_31620 [BDE72038.1]
GH73 (1): HQS1_05960 (FlgJ) [BDE69472.1]
GH102 (1): HQS1_60520 [BDE74928.1]
GH103 (2): HQS1_41720 (MltB) [BDE73048.1]; HQS1_49050 (MltB) [BDE73781.1]
GH135 (1): HQS1_11190 [BDE69995.1]
GH166+CE21 (1): HQS1_10910 (PelA) [BDE69967.1]
GHnc (5): HQS1_48410 [BDE73717.1]; HQS1_38370 [BDE72713.1]; HQS1_20630 (R) [BDE70939.1]; HQS1_39550 [BDE72831.1]; HQS1_31830 [BDE72059.1]
GT2 (8): HQS1_06990 [BDE69575.1]; HQS1_10180 [BDE69894.1]; HQS1_59570 [BDE74833.1]; HQS1_54900 [BDE74366.1]; HQS1_05310 [BDE69407.1]; HQS1_03450 [BDE69221.1]; HQS1_31670 [BDE72043.1]; HQS1_07510 [BDE69627.1]
GT2+GTnc (1): HQS1_54910 [BDE74367.1]
GT4 (5): HQS1_10960 (PelF) [BDE69972.1]; HQS1_10290 [BDE69905.1]; HQS1_03440 [BDE69220.1]; HQS1_45000 [BDE73376.1]; HQS1_39460 [BDE72822.1]
GT4+GT2 (1): HQS1_10300 (fragment) [BDE69906.1]
GT19 (1): HQS1_17160 (LpxB) [BDE70592.1]
GT20 (1): HQS1_07550 (OtsA) [BDE69631.1]
GT28 (1): HQS1_53690 (MurG) [BDE74245.1]
GT30 (1): HQS1_26370 (KdtA) [BDE71513.1]
GT41 (2): HQS1_05870 [BDE69463.1]; HQS1_05760 [BDE69452.1]
GT51 (4): HQS1_10560 [BDE69932.1]; HQS1_60060 [BDE74882.1]; HQS1_13320 [BDE70208.1]; HQS1_53580 (MtgA) [BDE74234.1]
GT104 (1): HQS1_36390 [BDE72515.1]
GT119 (2): HQS1_53700 (FtsW) [BDE74246.1]; HQS1_53530 (MrdB) [BDE74229.1]
GT121 (1): HQS1_03430 [BDE69219.1]
GTnc (4): HQS1_10280 [BDE69904.1]; HQS1_03420 [BDE69218.1]; HQS1_35290 (NfrB) [BDE72405.1]; HQS1_03460 [BDE69222.1]
CE4 (1): HQS1_44520 [BDE73328.1]
CE11 (1): HQS1_53630 (LpxC) [BDE74239.1]
CBM13 (1): HQS1_28870 [BDE71763.1]
CBM50 (4): HQS1_60610 [BDE74937.1]; HQS1_55120 [BDE74388.1]; HQS1_16200 [BDE70496.1]; HQS1_12160 [BDE70092.1]